# RNA processing > RNA 5'-end capping > mRNA cap methyltransferase

Organism: Durio zibethinus
Source: MapMan bin assignment (PLAZA 5.0)

Genes assigned to this bin (3):
- Duzib128G0241
- Duzib213G0846
- Duzib268G0095

Identifier: 16.1.2
Parent bin: RNA processing > RNA 5'-end capping
